N(7)-methylguanine-tRNA biosynthesis in Arcicella aurantiaca

Class: tRNA modification. Proteins placed by automatic annotation (unreviewed entries).

Member: tRNA (guanine(46)-N(7))-methyltransferase (EC 2.1.1.33). Genes: trmB (LV89_01897, A0A316E8J2)
  guanosine(46) in tRNA + S-adenosyl-L-methionine = N(7)-methylguanosine(46) in tRNA + S-adenosyl-L-homocysteine [RHEA:42708]
